Pathway: Two-component system - Actinobacillus pleuropneumoniae L20 (serotype 5b)
KEGG pathway apl02020
Organism: Actinobacillus pleuropneumoniae L20 (serotype 5b) (Prokaryotes > Bacteria > other Gammaproteobacteria > Actinobacillus)
Projected from a reference pathway through KEGG orthologs, so not all of it need apply to this organism.
Class: Environmental Information Processing > Signal transduction

[Interactions and regulation (reference wiring, genes placed by orthology)]
* Orthophosphate is linked to phoR (relation type not given).
* phoR activates phoB by phosphorylation.
* Nitrate/Nitrite is linked to narQ (relation type not given).
* narQ activates narP by phosphorylation.
* APL_0627 [cpxA] activates cpxR by phosphorylation.
* cpxR induces expression of htrA.
* L-Noradrenaline/L-Adrenaline activates qseC.
* qseC activates qseB by phosphorylation.
* Ubiquinone/Menaquinone/2-Demethylmenaquinone inhibits APL_0935 [arcB].
* APL_0935 [arcB] activates arcA by phosphorylation.
* L-Noradrenaline/L-Adrenaline is linked to qseC (relation type not given).

[Genes]
* phoR (APL_1256): phosphate regulon sensor protein PhoR [K07636; EC 2.7.13.3]
* phoB (APL_1257): phosphate regulon transcriptional regulatory protein PhoB [K07657]
* pstS (APL_1261): phosphate-binding periplasmic protein precursor [K02040]
* APL_0627: two-component sensor protein [K07640; EC 2.7.13.3]
* cpxR (APL_0629): transcriptional regulatory protein CpxR [K07662]
* htrA (APL_1293): probable periplasmic serine protease do/hhoA-like precursor [K04771; EC 3.4.21.107]
* APL_0818: transthyretin-like periplasmic protein [K07127; EC 3.5.2.17]
* APL_1832: hypothetical protein [K07147; EC 1.8.-.-]
* APL_1833: hypothetical protein [K17247]
* qseC (APL_1064): sensor protein QseC [K07645; EC 2.7.13.3]
* qseB (APL_1063): transcriptional regulatory protein QseB [K07666]
* torC (APL_1799): pentahemic c-type cytochrome [K03532]
* torA (APL_1798): Trimethylamine-N-oxide reductase precursor [K07811; EC 1.7.2.3]
* torD (APL_1797): chaperone protein TorD [K03533]
* APL_0935: aerobic respiration control sensor protein [K07648; EC 2.7.13.3]
* arcA (APL_0048): aerobic respiration control protein ArcA [K07773]
* dnaA (APL_0001): chromosomal replication initiator protein [K02313]
* dcuB2 (APL_1316): anaerobic C4-dicarboxylate transporter DcuB [K07792]
* dcuB (APL_1532): anaerobic C4-dicarboxylate transporter DcuB [K07792]
* narQ (APL_0462): sensor protein NarQ-like protein [K07674; EC 2.7.13.3]
* narP (APL_0059): nitrate/nitrite response regulator protein [K07685]
* frdA (APL_1529): fumarate reductase flavoprotein subunit [K00244; EC 1.3.5.1]
* frdB (APL_1528): fumarate reductase iron-sulfur protein [K00245; EC 1.3.5.1]
* frdC (APL_1527): fumarate reductase subunit [K00246]
